Organism: Hordeum vulgare
Source: MapMan bin assignment (PLAZA 5.0)

Co-translational insertion system (37):
Horvu_MOREX_5H01G522000, Horvu_MOREX_7H01G521900, Horvu_MOREX_4H01G526800, Horvu_MOREX_3H01G418400, Horvu_MOREX_5H01G317900, Horvu_MOREX_5H01G119200, Horvu_MOREX_5H01G227900, Horvu_MOREX_2H01G136000, Horvu_MOREX_7H01G223200, Horvu_MOREX_2H01G345700, Horvu_MOREX_6H01G199400, Horvu_MOREX_3H01G290300, Horvu_MOREX_2H01G135700, Horvu_MOREX_1H01G502300, Horvu_MOREX_2H01G397700, Horvu_MOREX_7H01G323600, Horvu_MOREX_1H01G334700, Horvu_MOREX_2H01G596400, Horvu_MOREX_3H01G561800, Horvu_MOREX_2H01G787400, Horvu_MOREX_7H01G521800, Horvu_MOREX_6H01G246400, Horvu_MOREX_6H01G118900, Horvu_MOREX_1H01G502100, Horvu_MOREX_5H01G264900,
Horvu_MOREX_2H01G664600, Horvu_MOREX_7H01G669100, Horvu_MOREX_7H01G239700, Horvu_MOREX_7H01G476400, Horvu_MOREX_6H01G296800, Horvu_MOREX_5H01G465400, Horvu_MOREX_2H01G633500, Horvu_MOREX_3H01G382200, Horvu_MOREX_1H01G187500, Horvu_MOREX_3H01G725000, Horvu_MOREX_4H01G166800, Horvu_MOREX_7H01G202000

GET post-translational insertion system (5):
Horvu_MOREX_7H01G184100, Horvu_MOREX_3H01G111300, Horvu_MOREX_5H01G472700, Horvu_MOREX_5H01G332600, Horvu_MOREX_2H01G789400

MapMan bin: Protein translocation > endoplasmic reticulum
Identifier: 23.3
Parent bin: Protein translocation
Child terms with annotated genes: Protein translocation > endoplasmic reticulum > co-translational insertion system (37); Protein translocation > endoplasmic reticulum > GET post-translational insertion system (5)
